Phospholipid metabolism in Neisseria iguanae

Class: Lipid metabolism. Proteins placed by automatic annotation (unreviewed entries).

Member: acyl phosphate:glycerol-3-phosphate acyltransferase (EC 2.3.1.275). Genes: plsY (C7N83_10430, A0A2P7TYD3)
  an acyl phosphate + sn-glycerol 3-phosphate = a 1-acyl-sn-glycero-3-phosphate + phosphate [RHEA:34075]
Member: phosphate acyltransferase (EC 2.3.1.274). Genes: plsX (C7N83_04255, A0A2P7U1G4)
  a fatty acyl-[ACP] + phosphate = an acyl phosphate + holo-[ACP] [RHEA:42292]
